MapMan bin: External stimuli response > light > red/far red light
Species: Solanum lycopersicum
Database: MapMan bin assignment (PLAZA 5.0)
Identifier: 26.1.1
Parent bin: External stimuli response > light
Child terms with annotated genes: External stimuli response > light > red/far red light > phytochrome photoreceptor (PHY) (5); External stimuli response > light > red/far red light > PHY-A translocation regulator (FHY1/FHL) (1); External stimuli response > light > red/far red light > substrate adaptor module of CUL4-DDB1 ubiquitin ligase complex (4); External stimuli response > light > red/far red light > substrate adaptor of  phytochrome signalling SCF ubiquitin ligase (EID1) (1); External stimuli response > light > red/far red light > substrate adaptor of phytochrome signalling SCF ubiquitin ligase (AFR) (1); External stimuli response > light > red/far red light > transcriptional regulator (FRS) (2); External stimuli response > light > red/far red light > transcriptional regulator (PIF) (4); External stimuli response > light > red/far red light > phytochrome-mediated agravitropism (1)

External stimuli response > light > red/far red light > phytochrome photoreceptor (PHY) (5):
- phyA (Phytochrome A)
- PHYB1 (phytochrome B1)
- PHYB2 (phytochrome B2)
- PHYE (phytochrome E)
- PHYF (phytochrome F)

External stimuli response > light > red/far red light > PHY-A translocation regulator (FHY1/FHL) (1):
- LOC101245513 (protein FAR-RED-ELONGATED HYPOCOTYL 1-LIKE)

External stimuli response > light > red/far red light > substrate adaptor module of CUL4-DDB1 ubiquitin ligase complex (4):
- LOC101263834 (protein SPA1-RELATED 2)
- LOC101249698 (E3 ubiquitin-protein ligase COP1-like)
- LOC101249027 (protein SUPPRESSOR OF PHYA-105 1-like)
- COP1 (putative E3 ubiquitin-protein ligase COP1)

External stimuli response > light > red/far red light > substrate adaptor of  phytochrome signalling SCF ubiquitin ligase (EID1) (1):
- Solyc09g075080.3

External stimuli response > light > red/far red light > substrate adaptor of phytochrome signalling SCF ubiquitin ligase (AFR) (1):
LOC101262760

External stimuli response > light > red/far red light > transcriptional regulator (FRS) (2):
LOC101256896, LOC101258392

External stimuli response > light > red/far red light > transcriptional regulator (PIF) (4):
Solyc09g063010.4, LOC101252303, LOC101267355, LOC101260141

External stimuli response > light > red/far red light > phytochrome-mediated agravitropism (1):
LOC101250947
